Mismatch repair - Thermoanaerobacter brockii
KEGG pathway tbo03430
Organism: Thermoanaerobacter brockii (Prokaryotes > Bacteria > Clostridia > Thermoanaerobacter)
Derived from the reference map by orthology, which does not show that the pathway is active here.
Class: Genetic Information Processing > Replication and repair

Genes
Thebr_1203: DNA mismatch repair protein MutS [K03555]
Thebr_0798: MutS2 family protein [K07456]
Thebr_1204: DNA mismatch repair protein MutL [K03572]
Thebr_1736: ATP-dependent DNA helicase PcrA [K03657; EC 5.6.2.4]
Thebr_1126: exodeoxyribonuclease VII, large subunit [K03601; EC 3.1.11.6]
Thebr_1127: exodeoxyribonuclease VII, small subunit [K03602; EC 3.1.11.6]
Thebr_1052: single-stranded-DNA-specific exonuclease RecJ [K07462; EC 3.1.-.-]
Thebr_2319: single-strand binding protein [K03111]
Thebr_0699: DNA polymerase III, alpha subunit [K02337; EC 2.7.7.7]
Thebr_1243: DNA polymerase III, alpha subunit [K03763; EC 2.7.7.7]
Thebr_0002: DNA polymerase III, beta subunit [K02338; EC 2.7.7.7]
Thebr_2246: DNA polymerase III, subunits gamma and tau [K02343; EC 2.7.7.7]
Thebr_1440: DNA polymerase III, delta subunit [K02340; EC 2.7.7.7]
Thebr_2194: DNA polymerase III, delta prime subunit [K02341; EC 2.7.7.7]
Thebr_1735: DNA ligase, NAD-dependent [K01972; EC 6.5.1.2]
Thebr_1822: DNA adenine methylase [K06223; EC 2.1.1.72]
